AGORA2 Sphingomonas paucimobilis HER1398: Unassigned
Organism: Sphingomonas paucimobilis HER1398
5 reactions and 4 genes.

1. Propanoate:CoA ligase (AMP-forming) irreversible (r0318i)
   ATP + proton + Propionate => Propinol adenylate + Diphosphate  (cytosol)
   Genes: g.210585.CDS.782

2. Propinol Adenylate:Coa Ligase (AMP-Forming) Ec:6.2.1.17 Ec:6.2.1.1 (r0220)
   Propinol adenylate + Coenzyme A <=> AMP + proton + Propanoyl-CoA  (cytosol)
   Genes: g.210585.CDS.782
   MetaNetX MNXR5630

3. ATP:(R)-Glycerate 3-Phosphotransferase Ec:2.7.1.31 (r0339)
   ATP + D-glycerate => 3-Phospho-D-glycerate + ADP + proton  (cytosol)
   Genes: g.210585.CDS.2518
   MetaNetX MNXR2756

4. Isocitrate:NADP+ Oxidoreductase (Decarboxylating) Ec:1.1.1.42 (r0422)
   Isocitrate + Nicotinamide adenine dinucleotide phosphate <=> oxalatosuccinate(3-) + proton + Nicotinamide adenine dinucleotide phosphate - reduced  (cytosol)
   Genes: g.210585.CDS.44 or g.210585.CDS.1810
   KEGG R01899; MetaNetX MNXR105340

5. Oxalosuccinate:NADP+ Oxidoreductase (Decarboxylating) Ec:1.1.1.42 (r0082)
   oxalatosuccinate(3-) + proton => 2-Oxoglutarate + Carbon dioxide  (cytosol)
   Genes: g.210585.CDS.44 or g.210585.CDS.1810
   KEGG R00268; MetaNetX MNXR105305